# Solute transport > carrier-mediated transport > plastidial nitrite transporter (NITR2)

Organism: Eucalyptus grandis
Source: MapMan bin assignment (PLAZA 5.0)

Genes assigned to this bin (1):
- LOC104419048 (uncharacterized LOC104419048)

Identifier: 24.2.23
Parent bin: Solute transport > carrier-mediated transport
